# Vancomycin resistance - Dehalobacter restrictus
KEGG pathway drs01502
Organism: Dehalobacter restrictus (Prokaryotes > Bacteria > Clostridia > Dehalobacter)
Projected from a reference pathway through KEGG orthologs, so not all of it need apply to this organism.
Class: Human Diseases > Drug resistance: antimicrobial

[Interactions and regulation (reference wiring, genes placed by orthology)]
  Vancomycin is linked to DEHRE_10535 [vanSC] (relation type not given).
  DEHRE_10535 [vanSC] activates DEHRE_10540 [vanRC] by phosphorylation.
  DEHRE_10540 [vanRC] induces expression of DEHRE_02860 [vanY].

[Genes]
  DEHRE_10535: histidine kinase [K18350; EC 2.7.13.3]
  DEHRE_10540: PhoB family transcriptional regulator [K18349]
  DEHRE_07440: D-alanine--D-alanine ligase [K01921; EC 6.3.2.4]
  DEHRE_12075: alanine racemase [K01775; EC 5.1.1.1]
  DEHRE_14340: alanine racemase [K01775; EC 5.1.1.1]
  DEHRE_11285: UDP-N-acetylmuramoyl-tripeptide--D-alanyl-D-alanine ligase [K01929; EC 6.3.2.10]
  DEHRE_11280: phospho-N-acetylmuramoyl-pentapeptide-transferase [K01000; EC 2.7.8.13]
  DEHRE_11265: UDP-diphospho-muramoylpentapeptide beta-N-acetylglucosaminyltransferase [K02563; EC 2.4.1.227]
  DEHRE_02860: D-alanyl-D-alanine carboxypeptidase [K07260; EC 3.4.17.14]
